Tricin biosynthesis

Organism: Avena sativa
Source: Plant Reactome R-ASA-9609573; GO: flavonoid biosynthetic process (GO:0009813)

Inferred computationally, by protein orthology, from the curated rice pathway; names of forms and residue numbers follow that pathway's proteins.

Parent pathway: Secondary metabolism

Steps (the source gives no order; links and order are inferred where one step's product is used by another):

Step 1. Desaturation of Naringenin
Inputs: naringenin + 2OG + O2
Outputs: apigenin + SUCCA + H2O + CO2
Location: cytosol
Catalyst: Homologues of CYP93G1, flavone synthase activity (EC 1.14.20.5)
Where:
  naringenin = (S)-naringenin
  2OG = 2-oxoglutarate(2-)
  SUCCA = succinate(2-)
  Homologues of CYP93G1 = any of AVESA.00001b.r3.4Cg0000118, AVESA.00001b.r3.1Cg0000469, AVESA.00001b.r3.6Ag0003109, AVESA.00001b.r3.5Dg0003203, AVESA.00001b.r3.3Ag0000182
Followed by: step 2

Step 2. Conversion of apigenein to luteolin
Inputs: NADPH + apigenin + O2
Outputs: H2O + luteolin + NADP+
Location: cytosol
Followed by: step 3

Step 3. Conversion of luteolin to chrysoeriol
Inputs: luteolin + AdoMet
Outputs: Chrysoeriol + AdoHcy
Location: cytosol
Where:
  AdoMet = S-adenosyl-L-methionine zwitterion
  Chrysoeriol = 4',5,7-trihydroxy-3'-methoxyflavone
  AdoHcy = S-adenosyl-L-homocysteine zwitterion
Followed by: step 4

Step 4. Conversion of chrysoeriol to selgin
Inputs: Chrysoeriol + O2 + NADPH
Outputs: H2O + Selgin + NADP+
Location: cytosol
Catalyst: Homologues of CYP75B4 [endoplasmic reticulum membrane], flavonoid 3'-monooxygenase activity (EC 1.14.14.82)
Where:
  Selgin = 3'-O-methyltricetin
  Homologues of CYP75B4 = any of AVESA.00001b.r3.6Cg0000503, AVESA.00001b.r3.7Dg0002285, AVESA.00001b.r3.2Ag0002680
Followed by: step 5

Step 5. Conversion of selgin to tricin
Inputs: Selgin + AdoMet
Outputs: Tricin + AdoHcy
Location: cytosol
Catalyst: Homologues of ROMT-9, obsolete luteolin O-methyltransferase activity (EC 2.1.1.42)
Where:
  Tricin = 3',5'-di-O-methyltricetin
  Homologues of ROMT-9 = any of AVESA.00001b.r3.7Cg0002487, AVESA.00001b.r3.7Dg0001393, AVESA.00001b.r3.7Ag0002398, AVESA.00001b.r3.Ung0000443, AVESA.00001b.r3.6Cg0001695

Genes (13): AVESA.00001b.r3.1Cg0000469, AVESA.00001b.r3.2Ag0002680, AVESA.00001b.r3.3Ag0000182, AVESA.00001b.r3.4Cg0000118, AVESA.00001b.r3.5Dg0003203, AVESA.00001b.r3.6Ag0003109, AVESA.00001b.r3.6Cg0000503, AVESA.00001b.r3.6Cg0001695, AVESA.00001b.r3.7Ag0002398, AVESA.00001b.r3.7Cg0002487, AVESA.00001b.r3.7Dg0001393, AVESA.00001b.r3.7Dg0002285, AVESA.00001b.r3.Ung0000443